ectodermal dysplasia 4
Mus musculus, Rat Genome Database disease ontology annotations

A pure hair and nail ectodermal dysplasia that has material basis in homozygous or compound heterozygous mutation in the KRT85 gene on chromosome 12q13.13.

Identifier: DOID:0111658
Synonyms: ECTD4; ectodermal dysplasia 4, hair/nail type; KRT85-RELATED CONDITION
Parent terms: is a autosomal recessive disease; is a pure hair and nail ectodermal dysplasia
Evidence codes: ISO sequence orthology

Genes annotated directly (1):
- Krt85 (keratin 85): ISO from OMIM; ISO from ClinVar PMID:25741868
